A KEGG organism pathway
Organism: Jeotgalibacillus malaysiensis (Prokaryotes > Bacteria > Bacilli > Jeotgalibacillus)
Genes are placed on KEGG's reference pathway by orthology. The organism may not use every step.

## Interactions and regulation (reference wiring, genes placed by orthology)
* Key: -> activation, -| inhibition, => induced expression, =| repressed expression, --- binding, -+- dissociation, ..> indirect effect, -/- lost interaction, ... state change.
* JMA_14870 [ptsI] -> JMA_14860 [ptsH] (phosphorylation)
* JMA_14860 [ptsH] -> JMA_19110 [crr]; JMA_06400 [scrA]; the complex of JMA_28440 [treB] + JMA_19110 [crr]; JMA_05310 [cmtB]/JMA_05290 [mtlA]; the complex of JMA_08980 [srlE] + JMA_08990 [srlB] + JMA_08970 [srlA]; the complex of JMA_35260 [ulaA] + JMA_35270 [ulaB]; JMA_11100 [ptsG] (phosphorylation)
* JMA_19110 [crr] is linked to D-Glucose 6-phosphate (relation type not given)
* JMA_11100 [ptsG] is linked to D-Glucose 6-phosphate (relation type not given)
* JMA_19110 [crr] is linked to Maltose 6'-phosphate/D-Glucose 6-phosphate (relation type not given)
* JMA_06400 [scrA] is linked to Sucrose 6-phosphate (relation type not given)
* JMA_19110 [crr] is linked to Arbutin 6-phosphate/Salicin 6-phosphate/6-Phospho-beta-D-glucosyl-(1,4)-D-glucose (relation type not given)
* JMA_19110 [crr] is linked to N-Acetylmuramic acid 6-phosphate (relation type not given)
* The complex of JMA_28440 [treB] + JMA_19110 [crr] is linked to alpha,alpha'-Trehalose 6-phosphate (relation type not given)
* The complex of JMA_08980 [srlE] + JMA_08990 [srlB] + JMA_08970 [srlA] is linked to Sorbitol 6-phosphate (relation type not given)
* JMA_05310 [cmtB]/JMA_05290 [mtlA] is linked to D-Mannitol 1-phosphate (relation type not given)
* The complex of JMA_35260 [ulaA] + JMA_35270 [ulaB] is linked to L-Ascorbate 6-phosphate (relation type not given)
* JMA_14860 [ptsH] -> JMA_30930 [fruA] (phosphorylation)
* D-Glucose is linked to JMA_19110 [crr] (relation type not given)
* JMA_30940 [fruK] is linked to beta-D-Fructose 1,6-bisphosphate (relation type not given)
* Maltose/D-Glucose is linked to JMA_19110 [crr] (relation type not given)
* D-Glucose/D-Glucoside is linked to JMA_11100 [ptsG] (relation type not given)
* Sucrose is linked to JMA_06400 [scrA] (relation type not given)
* Arbutin/Salicin/Cellobiose is linked to JMA_19110 [crr] (relation type not given)
* alpha,alpha-Trehalose is linked to the complex of JMA_28440 [treB] + JMA_19110 [crr] (relation type not given)
* N-Acetylmuramate is linked to JMA_19110 [crr] (relation type not given)
* D-Sorbitol is linked to the complex of JMA_08980 [srlE] + JMA_08990 [srlB] + JMA_08970 [srlA] (relation type not given)
* Mannitol is linked to JMA_05310 [cmtB]/JMA_05290 [mtlA] (relation type not given)
* Ascorbate is linked to the complex of JMA_35260 [ulaA] + JMA_35270 [ulaB] (relation type not given)

## Genes
* JMA_30940: hypothetical protein [K00882; EC 2.7.1.56]
* JMA_30930: PTS fructose transporter subunit IIC [K02770; EC 2.7.1.202]
* JMA_19110: sugar PTS system EIIA component [K02777; EC 2.7.1.-]
* JMA_08990: PTS glucose transporter subunit IIABC [K02781; EC 2.7.1.198]
* JMA_08980: PTS sorbitol transporter subunit IIB [K02782; EC 2.7.1.198]
* JMA_08970: glucitol/sorbitol PTS system EIIC component [K02783]
* JMA_14860: phosphocarrier protein HPr [K02784]
* JMA_05310: PTS system mannitol-specific transporter subunit IIA [K02798; EC 2.7.1.197]
* JMA_05290: PTS system mannitol-specific transporter subunit IIBC [K02800; EC 2.7.1.197]
* JMA_06400: protein-N-phosphohistidine-sugar phosphotransferase [K02810; EC 2.7.1.211]
* JMA_28440: trehalose permease IIC protein [K02819; EC 2.7.1.201]
* JMA_35270: PTS sysytem, mannitol-specific enzyme II, B component [K02822; EC 2.7.1.194]
* JMA_35260: ascorbate PTS system EIIC component [K03475]
* JMA_14870: phosphoenolpyruvate-protein phosphotransferase [K08483; EC 2.7.3.9]
* JMA_31330: PTS trehalose transporter subunit IIBC [K20108; EC 2.7.1.208]
* JMA_11100: PTS glucose transporter subunit IIABC [K20118; EC 2.7.1.199]

This pathway is Phosphotransferase system (PTS) - Jeotgalibacillus malaysiensis.
KEGG pathway jeo02060
Class: Environmental Information Processing > Membrane transport
